One subsystem of EMBL GEMs Stenotrophomonas koreensis DSM 17805, a genome-scale metabolic model of Stenotrophomonas koreensis DSM 17805: 45 reactions and 43 genes.
The model file names no subsystems; reactions are grouped by the subsystem or pathway that their identifiers have in BiGG, VMH, KEGG or MetaCyc, so a group may be only a fragment of its pathway.

reaction | equation | compartment | EC | gene rule | PMID
2hh24dd hydratase | H2O + 2-Hydroxyhepta-2-4-dienedioate -> 2,4-Dihydroxyhept-2-enedioate | cytosol | - | WP_057662506.1 | -
2,4-dihydroxyhept-2-ene-1,7-dioic acid aldolase | 2,4-Dihydroxyhept-2-enedioate -> Pyruvate + Succinic semialdehyde | cytosol | 4.1.2.52 | - | -
Methylisocitrate lyase | Methylisocitrate <-> Pyruvate + Succinate | cytosol | 4.1.3.30 | WP_057667093.1 | -
3-oxoacid CoA-transferase (Succinyl-CoA: 3-methylbutanoate) | Succinyl-CoA + 3-Methylbutanoic acid <-> Succinate + Isovaleryl-CoA | cytosol | - | WP_057664603.1 | -
4-methyl-2-oxopentaoate dehydrogenase (ferredoxin) | 4-Methyl-2-oxopentanoate + CoA + Ferredoxin (oxidized form 4:2) <-> CO2 + H+ + Isovaleryl-CoA + Ferredoxin (reduced form 4:2) | cytosol | - | - | -
3-methyl-2-oxobutanoate dehydrogenase (ferredoxin) | 3-Methyl-2-oxobutanoate + CoA + Ferredoxin (oxidized form 4:2) <-> CO2 + H+ + Isobutyryl-CoA + Ferredoxin (reduced form 4:2) | cytosol | - | - | -
3-methyl-2-oxopentanoate dehydrogenase (ferredoxin) | (S)-3-Methyl-2-oxopentanoate + CoA + Ferredoxin (oxidized form 4:2) <-> CO2 + H+ + 2-Methylbutanoyl-CoA + Ferredoxin (reduced form 4:2) | cytosol | - | - | -
Propanoyl-CoA: succinate CoA-transferase | Propanoyl-CoA + Succinate -> Propionate (n-C3:0) + Succinyl-CoA | cytosol | 2.8.3.1 | WP_057666659.1 | -
Acetate-CoA ligase (ADP-forming) | ATP + CoA + Propionate (n-C3:0) -> ADP + Phosphate + Propanoyl-CoA | cytosol | 6.2.1.13 | WP_057665935.1 or WP_057666296.1 | -
2-methylcitrate synthase | H2O + Oxaloacetate + Propanoyl-CoA -> 2-Methylcitrate + CoA + H+ | cytosol | 2.3.3.5 | WP_057667498.1 | -
2-methylcitrate dehydratase | 2-Methylcitrate -> Cis-2-Methylaconitate + H2O | cytosol | 4.2.1.79 | - | -
2-methylisocitrate dehydratase | Cis-2-Methylaconitate + H2O <-> Methylisocitrate | cytosol | 4.2.1.99 | WP_057664398.1 or WP_057664404.1 or WP_057667496.1 | -
Phosphate acetyltransferase | Phosphate + Propanoyl-CoA -> CoA + Propanoyl phosphate | cytosol | 2.3.1.8 | - | -
Propionate kinase | ADP + Propanoyl phosphate <-> ATP + Propionate (n-C3:0) | cytosol | 2.7.2.15 | WP_057665486.1 | -
Arabinose-5-phosphate isomerase | D-Ribulose 5-phosphate <-> D-Arabinose 5-phosphate | cytosol | 5.3.1.13 | WP_057662857.1 or WP_057666386.1 | -
N-acetylmuramate 6-phosphate hydrolase | N-acetylmuramate 6-phosphate + H2O -> N-Acetyl-D-glucosamine 6-phosphate + D-Lactate | cytosol | 4.2.1.126 | - | -
N-acetylglucosamine-6-phosphate deacetylase | N-Acetyl-D-glucosamine 6-phosphate + H2O -> Acetate + D-Glucosamine 6-phosphate | cytosol | 3.5.1.25 | WP_083488067.1 | -
Alcohol dehydrogenase (methanol) | Methanol + NAD+ <-> Formaldehyde + H+ + NADH | cytosol | 1.1.1.244 | WP_083488070.1 | -
Alcohol dehydrogenase (glycerol) | D-Glyceraldehyde + H+ + NADH <-> Glycerol + NAD+ | cytosol | 1.1.1.72 | WP_057665005.1 | -
Aldehyde dehydrogenase (acetaldehyde, NAD) | Acetaldehyde + H2O + NAD+ -> Acetate + 2 H+ + NADH | cytosol | 1.2.1.5 | WP_057664230.1 | -
Allantoate amidohydrolase | Allantoate + 2 H+ + 2 H2O -> CO2 + 2 Ammonium + (-)-Ureidoglycolate | cytosol | 3.5.3.9 | WP_057662112.1 | -
L-fucose isomerase | D Arabinose <-> D-Ribulose | cytosol | 5.3.1.3 | WP_083488100.1 | -
3,5-cyclic-nucleotide phosphodiesterase | H2O + Cyclic diguanosine monophosphate -> H+ + 5-Phosphoguanylyl(3->5)guanosine | cytosol | - | WP_057662520.1 or WP_057663182.1 or WP_057664751.1 or WP_057664853.1 or WP_057665454.1 or WP_083488069.1 or WP_083488223.1 | -
Cytidine hydrolase | Cytidine + H2O -> Cytosine + D-Ribose | cytosol | 3.2.2.8 | WP_057666864.1 | -
Ribokinase | ATP + D-Ribose -> ADP + H+ + Alpha-D-Ribose 5-phosphate | cytosol | 2.7.1.15 | WP_057667615.1 | -
Phosphopentomutase | Alpha-D-Ribose 1-phosphate <-> Alpha-D-Ribose 5-phosphate | cytosol | 5.4.2, 5.4.2.2, 5.4.2.7 | WP_057666745.1 | -
D(-)-tartrate dehydratase | D-tartrate -> H2O + Oxaloacetate | cytosol | 4.2.1.81 | WP_057666790.1 | -
Formyl-CoA Transferase | Formyl-CoA + Oxalate <-> Formate + Oxalyl-CoA | cytosol | 2.8.3.16 | WP_057664646.1 or WP_057667114.1 | -
Glycerol-3-phosphate dehydrogenase (NADP) | Glycerol 3-phosphate + NADP+ <-> Dihydroxyacetone phosphate + H+ + NADPH | cytosol | 1.1.1.94 | WP_057665197.1 | -
Alkaline phosphatase | Dihydroxyacetone phosphate + H2O -> Dihydroxyacetone + Phosphate | cytosol | 3.1.3.2 | WP_057663707.1 | -
Galactokinase | ATP + D-Galactose <-> ADP + Alpha-D-Galactose 1-phosphate + H+ | cytosol | 2.7.1.6 | - | -
UDPglucose--hexose-1-phosphate uridylyltransferase | Alpha-D-Galactose 1-phosphate + UDPglucose <-> D-Glucose 1-phosphate + UDPgalactose | cytosol | 2.7.7.12 | - | -
Phosphoglucomutase | D-Glucose 1-phosphate <-> D-Glucose 6-phosphate | cytosol | 5.4.2.5 | WP_057666745.1 | -
UDPglucose 4-epimerase | UDPglucose <-> UDPgalactose | cytosol | 5.1.3.2 | WP_057661939.1 or WP_057662165.1 | -
Lactaldehyde dehydrogenase | H2O + L-Lactaldehyde + NAD+ -> 2 H+ + L-Lactate + NADH | cytosol | 1.2.1.22 | WP_057665005.1 | -
Lacaldehyde reductase (S-propane-1,2-diol forming) | H+ + L-Lactaldehyde + NADH <-> (S)-Propane-1,2-diol + NAD+ | cytosol | 1.1.1.77 | - | -
Phenylacetate-CoA ligase | ATP + CoA + Phenylacetic acid -> AMP + Phenylacetyl-CoA + Diphosphate | cytosol | 6.2.1.30 | WP_057664596.1 | -
Phosphoglycolate phosphatase | 2-Phosphoglycolate + H2O -> Glycolate + Phosphate | cytosol | 3.1.3.18 | WP_057665043.1 or WP_057666695.1 or WP_083488250.1 | -
Phosphomannomutase | D-Mannose 1-phosphate <-> D-Mannose 6-phosphate | cytosol | 5.4.2.8 | WP_057666224.1 or WP_057666745.1 | -
Mannose-6-phosphate isomerase | D-Mannose 6-phosphate <-> D-Fructose 6-phosphate | cytosol | 5.3.1.8 | - | -
Uridine hydrolase | H2O + Uridine -> D-Ribose + Uracil | cytosol | 3.2.2.3 | WP_057666864.1 | -
Gamma-glutamyl-gamma aminobutyric acid dehydrogenase | Gamma-glutamyl-gamma-butyraldehyde + H2O + NADP+ <-> Gamma-glutamyl-gamma aminobutyric acid + 2 H+ + NADPH | cytosol | 1.2.1.- | - | -
Gamma-glutamyl-gamma-aminobutyric acid hydrolase | Gamma-glutamyl-gamma aminobutyric acid + H2O -> 4-Aminobutanoate + L-Glutamate | cytosol | 3.5.1.94 | - | -
Gamma glutamyl putrescine synthase | ATP + L-Glutamate + Putrescine -> ADP + Gamma-glutamyl-putrescine + H+ + Phosphate | cytosol | 6.3.1.11 | WP_057665820.1 | -
Gamma glutamyl putrescine oxidase | Gamma-glutamyl-putrescine + H2O + O2 -> Gamma-glutamyl-gamma-butyraldehyde + Hydrogen peroxide + Ammonium | cytosol | - | WP_057665818.1 | -

Genes: WP_057662506.1, WP_057662857.1, WP_057666386.1, WP_057665935.1, WP_057666296.1, WP_083488067.1, WP_083488070.1, WP_057665005.1, WP_057664230.1, WP_057663707.1, WP_057662112.1, WP_083488100.1, WP_057662520.1, WP_057663182.1, WP_057664751.1, WP_057664853.1, WP_057665454.1, WP_083488069.1, WP_083488223.1, WP_057666864.1, WP_057666790.1, WP_057664646.1, WP_057667114.1, WP_057665197.1, WP_057665818.1, WP_057665820.1, WP_057667093.1, WP_057667498.1, WP_057664398.1, WP_057664404.1, WP_057667496.1, WP_057664603.1, WP_057664596.1, WP_057665043.1, WP_057666695.1, WP_083488250.1, WP_057666745.1, WP_057666224.1, WP_057665486.1, WP_057666659.1, WP_057667615.1, WP_057661939.1, WP_057662165.1

Subsystem: Alternate Carbon Metabolism